FAD biosynthesis in Haloferax gibbonsii ATCC 33959

Class: Cofactor biosynthesis. Proteins placed by automatic annotation (unreviewed entries).

Sub-pathway: FAD from FMN
Step 1 of 1: FAD synthase (EC 2.7.7.2). Genes: ribL (C454_17718, M0GWL0)
  FMN + ATP + H(+) = FAD + diphosphate [RHEA:17237]
